# Photosynthesis > photophosphorylation > chlororespiration > NADH dehydrogenase-like (NDH) complex > subcomplex B > component PnsB4/NDF6

Organism: Brachypodium distachyon
Source: MapMan bin assignment (PLAZA 5.0)

Genes assigned to this bin (1):
- LOC100837388 (photosynthetic NDH subunit of subcomplex B 4, chloroplastic)

Identifier: 1.1.8.1.3.4
Parent bin: Photosynthesis > photophosphorylation > chlororespiration > NADH dehydrogenase-like (NDH) complex > subcomplex B
